One subsystem of Gut microbiome atlas model msp_1036, a genome-scale metabolic model of unclassified Dialister (metagenomic species pangenome msp_1036): 7 reactions.
The model file names no subsystems; reactions are grouped by the subsystem or pathway that their identifiers have in BiGG, VMH, KEGG or MetaCyc, so a group may be only a fragment of its pathway.

- S-Adenosylmethioninamine + Cadaverine => H+ + 5-Methylthioadenosine + Aminopropylcadaverine in the cytosol. S-adenosylmethioninamine:cadaverine 3-aminopropyltransferase (EC 2.5.1.16), no gene assigned.
- NADPH + H+ + Oxidized glutathione => NADP + 2 GSH in the cytosol. glutathione:NADP+ oxidoreductase (EC 1.6.4.2, 1.8.1.7), no gene assigned.
- H2O2 + 2 GSH => 2 H2O + Oxidized glutathione in the cytosol. Glutathione:hydrogen-peroxide oxidoreductase (EC 1.11.1.9), no gene assigned.
- H2O + GSH <=> L-Glutamate + Cys-Gly in the cytosol. glutathione hydralase (periplasmic) (EC 2.3.2.2, 3.4.11.4), no gene assigned.
- H2O + Cys-Gly <=> Glycine + L-Cysteine in the cytosol. membrane alanyl aminopeptidase (EC 3.4.11.2, 3.4.11.1, 3.4.11.23, 3.4.13.3), no gene assigned.
- H2O + 2'-Deoxyribonucleoside diphosphate + Tryparedoxin disulfide => 2 H+ + Ribonucleoside diphosphate + Tryparedoxin in the cytosol. 2'-deoxyribonucleoside-diphosphate:tryparedoxin-disulfide (EC 1.17.4.1), no gene assigned.
- TSH + Ribonucleoside diphosphate => H2O + TSST + 2'-Deoxyribonucleoside diphosphate in the cytosol. 2'-deoxyribonucleoside-diphosphate:trypanothione-disulfide (EC 1.17.4.1), no gene assigned.

Subsystem: Glutathione metabolism